# Carbohydrate metabolism > nucleotide sugar biosynthesis > UDP-N-acetylglucosamine biosynthesis > de novo biosynthesis > N-acetylglucosamine-phosphate mutase

Organism: Gossypium hirsutum
Source: MapMan bin assignment (PLAZA 5.0)

Genes assigned to this bin (2):
- Gohir.D01G034800
- Gohir.A01G044000

Identifier: 3.13.9.1.3
Parent bin: Carbohydrate metabolism > nucleotide sugar biosynthesis > UDP-N-acetylglucosamine biosynthesis > de novo biosynthesis
